IMP biosynthesis via salvage pathway in Microbispora triticiradicis

Class: Purine metabolism. Proteins placed by automatic annotation (unreviewed entries).

Sub-pathway: IMP from hypoxanthine
Step 1 of 1: hypoxanthine phosphoribosyltransferase (EC 2.4.2.8). Genes: hpt (FED44_32585, A0A5R8YIX1)
  IMP + diphosphate = hypoxanthine + 5-phospho-alpha-D-ribose 1-diphosphate [RHEA:17973]
  GMP + diphosphate = guanine + 5-phospho-alpha-D-ribose 1-diphosphate [RHEA:25424]
